MapMan bin: RNA biosynthesis > RNA polymerase II-dependent transcription > transcription elongation > PAF1C transcription initiation and elongation complex > component VIP5/RTF1
Species: Sorghum bicolor
Database: MapMan bin assignment (PLAZA 5.0)
Identifier: 15.3.5.1.3
Parent bin: RNA biosynthesis > RNA polymerase II-dependent transcription > transcription elongation > PAF1C transcription initiation and elongation complex

Genes assigned to this bin (1):
- LOC8067239 (protein RTF1 homolog)
